# Protein biosynthesis > organelle machinery > mitochondrial ribosome > small ribosomal subunit proteome > component mtRPS2

Organism: Davidia involucrata
Source: MapMan bin assignment (PLAZA 5.0)

Genes assigned to this bin (1):
- Dinv43956

Identifier: 17.7.1.2.1
Parent bin: Protein biosynthesis > organelle machinery > mitochondrial ribosome > small ribosomal subunit proteome
